Glycerophospholipid metabolism in Aggregatibacter actinomycetemcomitans 624
Subsystem of EMBL GEMs Aggregatibacter actinomycetemcomitans 624, a genome-scale metabolic model of Aggregatibacter actinomycetemcomitans 624. It holds 165 reactions and 19 genes.
The model file names no subsystems; reactions are grouped by the subsystem or pathway that their identifiers have in BiGG, VMH, KEGG or MetaCyc, so a group may be only a fragment of its pathway.

- Dodecanoyl-ACP (n-C12:0ACP) + H+ + Phosphate -> Acyl carrier protein + Dodecanoly-phosphate (n-C12:0) in the cytosol. Acyl-(acyl carrier protein):phosphate acyltransferase (C12:0), encoded by acpP [WP_005544465_1] and WP_014702379.1.
- Dodecanoly-phosphate (n-C12:0) + Glycerol 3-phosphate -> 1-dodecanoyl-sn-glycerol 3-phosphate + H+ + Phosphate in the cytosol. Acyl-phosphate:glycerol-3-phosphate acyltransferase (C12:0), encoded by plsY [WP_005543723_1].
- 1-dodecanoyl-sn-glycerol 3-phosphate + Dodecanoyl-ACP (n-C12:0ACP) -> Acyl carrier protein + 1,2-didodecanoyl-sn-glycerol 3-phosphate in the cytosol. 1-tetradecanoyl-sn-glycerol 3-phosphate O-acyltransferase (n-C12:0) (EC 2.3.1.51), encoded by WP_005544077.1.
- CTP + H+ + 1,2-didodecanoyl-sn-glycerol 3-phosphate -> CDP-1,2-didodecanoylglycerol + Diphosphate in the cytosol. CDP-diacylglycerol synthetase (n-C12:0) (EC 2.7.7.41), encoded by WP_005540406.1 or WP_005540432.1.
- CDP-1,2-didodecanoylglycerol + Glycerol 3-phosphate -> CMP + H+ + Phosphatidylglycerophosphate (didodecanoyl, n-C12:0) in the cytosol. Phosphatidylglycerol synthase (n-C12:0) (EC 2.7.8.5), encoded by pgsA [WP_005541115_1].
- H2O + Phosphatidylglycerophosphate (didodecanoyl, n-C12:0) -> Phosphatidylglycerol (didodecanoyl, n-C12:0) + Phosphate in the cytosol. Phosphatidylglycerol phosphate phosphatase (n-C14:0) (EC 3.1.3.27), encoded by WP_005537761.1 or WP_005542411.1.
- CDP-1,2-didodecanoylglycerol + L-Serine -> CMP + H+ + Phosphatidylserine (didodecanoyl, n-C12:0) in the cytosol. Phosphatidylserine syntase (n-C12:0) (EC 2.7.8.8), encoded by WP_005541259.1.
- H+ + Phosphatidylserine (didodecanoyl, n-C12:0) -> CO2 + Phosphatidylethanolamine (didodecanoyl, n-C12:0) in the cytosol. Phosphatidylserine decarboxylase (n-C12:0) (EC 4.1.1.65), encoded by WP_005544477.1.
- H2O + 1,2-didodecanoyl-sn-glycerol 3-phosphate -> 1,2-Diacyl-sn-glycerol (didodecanoyl, n-C12:0) + Phosphate in the cytosol. Phosphatidate phosphatase (n-C12:0), encoded by WP_005542411.1.
- 1,2-Diacyl-sn-glycerol (didodecanoyl, n-C12:0) + ATP -> ADP + H+ + 1,2-didodecanoyl-sn-glycerol 3-phosphate in the cytosol. Diacylglycerol kinase (n-C12:0), encoded by LIN98_RS03745 [WP_005542871_1].
- Dodecanoly-phosphate (n-C12:0) + H2O -> Dodecanoate (n-C12:0) + 2 H+ + Phosphate in the cytosol. Acylphosphatase (C12:0), encoded by LIN98_RS08810 [WP_005540337_1].
- 2-Acyl-sn-glycero-3-phosphoethanolamine (n-C12:0) + ATP + Dodecanoate (n-C12:0) -> AMP + Phosphatidylethanolamine (didodecanoyl, n-C12:0) + Diphosphate in the cytosol. 2-acyl-glycerophospho-ethanolamine acyltransferase (n-C12:0), encoded by WP_005593786.1.
- 2-Acyl-sn-glycero-3-phosphoglycerol (n-C12:0) + ATP + Dodecanoate (n-C12:0) -> AMP + Phosphatidylglycerol (didodecanoyl, n-C12:0) + Diphosphate in the cytosol. 2-acyl-glycerophospho-glycerol acyltransferase (n-C12:0), encoded by WP_005593786.1.
- H+ + Myristoyl-ACP (n-C14:0ACP) + Phosphate -> Acyl carrier protein + Tetradecanoyl-phosphate (n-C14:0) in the cytosol. Acyl-(acyl carrier protein):phosphate acyltransferase (C14:0), encoded by acpP [WP_005544465_1] and WP_014702379.1.
- Glycerol 3-phosphate + Tetradecanoyl-phosphate (n-C14:0) -> 1-tetradecanoyl-sn-glycerol 3-phosphate + H+ + Phosphate in the cytosol. Acyl-phosphate:glycerol-3-phosphate acyltransferase (C14:0), encoded by plsY [WP_005543723_1].
- 1-tetradecanoyl-sn-glycerol 3-phosphate + Myristoyl-ACP (n-C14:0ACP) -> Acyl carrier protein + 1,2-ditetradecanoyl-sn-glycerol 3-phosphate in the cytosol. 1-tetradecanoyl-sn-glycerol 3-phosphate O-acyltransferase (n-C14:0) (EC 2.3.1.51), encoded by WP_005544077.1.
- CTP + H+ + 1,2-ditetradecanoyl-sn-glycerol 3-phosphate -> CDP-1,2-ditetradecanoylglycerol + Diphosphate in the cytosol. CDP-diacylglycerol synthetase (n-C14:0) (EC 2.7.7.41), encoded by WP_005540406.1 or WP_005540432.1.
- CDP-1,2-ditetradecanoylglycerol + Glycerol 3-phosphate -> CMP + H+ + Phosphatidylglycerophosphate (ditetradecanoyl, n-C14:0) in the cytosol. Phosphatidylglycerol synthase (n-C14:0), encoded by pgsA [WP_005541115_1].
- H2O + Phosphatidylglycerophosphate (ditetradecanoyl, n-C14:0) -> Phosphatidylglycerol (ditetradecanoyl, n-C14:0) + Phosphate in the cytosol. Phosphatidylglycerol phosphate phosphatase (n-C14:0), encoded by WP_005537761.1 or WP_005542411.1.
- CDP-1,2-ditetradecanoylglycerol + L-Serine -> CMP + H+ + Phosphatidylserine (ditetradecanoyl, n-C14:0) in the cytosol. Phosphatidylserine syntase (n-C14:0), encoded by WP_005541259.1.
- H+ + Phosphatidylserine (ditetradecanoyl, n-C14:0) -> CO2 + Phosphatidylethanolamine (ditetradecanoyl, n-C14:0) in the cytosol. Phosphatidylserine decarboxylase (n-C14:0), encoded by WP_005544477.1.
- H2O + 1,2-ditetradecanoyl-sn-glycerol 3-phosphate -> 1,2-Diacyl-sn-glycerol (ditetradecanoyl, n-C14:0) + Phosphate in the cytosol. Phosphatidate phosphatase (n-C14:0), encoded by WP_005542411.1.
- 1,2-Diacyl-sn-glycerol (ditetradecanoyl, n-C14:0) + ATP -> ADP + H+ + 1,2-ditetradecanoyl-sn-glycerol 3-phosphate in the cytosol. Diacylglycerol kinase (n-C14:0), encoded by LIN98_RS03745 [WP_005542871_1].
- H2O + Tetradecanoyl-phosphate (n-C14:0) -> 2 H+ + Phosphate + Tetradecanoate (n-C14:0) in the cytosol. Acylphosphatase (C14:0), encoded by LIN98_RS08810 [WP_005540337_1].
- 2-Acyl-sn-glycero-3-phosphoethanolamine (n-C14:0) + ATP + Tetradecanoate (n-C14:0) -> AMP + Phosphatidylethanolamine (ditetradecanoyl, n-C14:0) + Diphosphate in the cytosol. 2-acyl-glycerophospho-ethanolamine acyltransferase (n-C14:0), encoded by WP_005593786.1.
- 2-Acyl-sn-glycero-3-phosphoglycerol (n-C14:0) + ATP + Tetradecanoate (n-C14:0) -> AMP + Phosphatidylglycerol (ditetradecanoyl, n-C14:0) + Diphosphate in the cytosol. 2-acyl-glycerophospho-glycerol acyltransferase (n-C14:0), encoded by WP_005593786.1.
- H+ + Phosphate + Cis-tetradec-7-enoyl-[acyl-carrier protein] (n-C14:1) -> Acyl carrier protein + Tetradecanoyl-phosphate (n-C14:1) in the cytosol. Acyl-(acyl carrier protein):phosphate acyltransferase (C14:1), encoded by acpP [WP_005544465_1] and WP_014702379.1.
- Glycerol 3-phosphate + Tetradecanoyl-phosphate (n-C14:1) -> 1-tetradec-7-enoyl-sn-glycerol 3-phosphate + H+ + Phosphate in the cytosol. Acyl-phosphate:glycerol-3-phosphate acyltransferase (C14:1), encoded by plsY [WP_005543723_1].
- 1-tetradec-7-enoyl-sn-glycerol 3-phosphate + Cis-tetradec-7-enoyl-[acyl-carrier protein] (n-C14:1) -> Acyl carrier protein + 1,2-ditetradec-7-enoyl-sn-glycerol 3-phosphate in the cytosol. 1-tetradec-7-enoyl-sn-glycerol 3-phosphate O-acyltransferase (n-C14:1) (EC 2.3.1.51), encoded by WP_005544077.1.
- CTP + H+ + 1,2-ditetradec-7-enoyl-sn-glycerol 3-phosphate -> CDP-1,2-ditetradec-7-enoylglycerol + Diphosphate in the cytosol. CDP-diacylglycerol synthetase (n-C14:1) (EC 2.7.7.41), encoded by WP_005540406.1 or WP_005540432.1.
- CDP-1,2-ditetradec-7-enoylglycerol + Glycerol 3-phosphate -> CMP + H+ + Phosphatidylglycerophosphate (ditetradec-7-enoyl, n-C14:1) in the cytosol. Phosphatidylglycerol synthase (n-C14:1), encoded by pgsA [WP_005541115_1].
- H2O + Phosphatidylglycerophosphate (ditetradec-7-enoyl, n-C14:1) -> Phosphatidylglycerol (ditetradec-7-enoyl, n-C14:1) + Phosphate in the cytosol. Phosphatidylglycerol phosphate phosphatase (n-C14:1), encoded by WP_005537761.1 or WP_005542411.1.
- CDP-1,2-ditetradec-7-enoylglycerol + L-Serine -> CMP + H+ + Phosphatidylserine (ditetradec-7-enoyl, n-C14:1) in the cytosol. Phosphatidylserine syntase (n-C14:1), encoded by WP_005541259.1.
- H+ + Phosphatidylserine (ditetradec-7-enoyl, n-C14:1) -> CO2 + Phosphatidylethanolamine (ditetradec-7-enoyl, n-C14:1) in the cytosol. Phosphatidylserine decarboxylase (n-C14:1), encoded by WP_005544477.1.
- H2O + 1,2-ditetradec-7-enoyl-sn-glycerol 3-phosphate -> 1,2-Diacyl-sn-glycerol (ditetradec-7-enoyl, n-C14:1) + Phosphate in the cytosol. Phosphatidate phosphatase (n-C14:1), encoded by WP_005542411.1.
- 1,2-Diacyl-sn-glycerol (ditetradec-7-enoyl, n-C14:1) + ATP -> ADP + H+ + 1,2-ditetradec-7-enoyl-sn-glycerol 3-phosphate in the cytosol. Diacylglycerol kinase (n-C14:1), encoded by LIN98_RS03745 [WP_005542871_1].
- H2O + Tetradecanoyl-phosphate (n-C14:1) -> 2 H+ + Phosphate + Tetradecenoate (n-C14:1) in the cytosol. Acylphosphatase (C14:1), encoded by LIN98_RS08810 [WP_005540337_1].
- 2-Acyl-sn-glycero-3-phosphoethanolamine (n-C14:1) + ATP + Tetradecenoate (n-C14:1) -> AMP + Phosphatidylethanolamine (ditetradec-7-enoyl, n-C14:1) + Diphosphate in the cytosol. 2-acyl-glycerophospho-ethanolamine acyltransferase (n-C14:1), encoded by WP_005593786.1.
- 2-Acyl-sn-glycero-3-phosphoglycerol (n-C14:1) + ATP + Tetradecenoate (n-C14:1) -> AMP + Phosphatidylglycerol (ditetradec-7-enoyl, n-C14:1) + Diphosphate in the cytosol. 2-acyl-glycerophospho-glycerol acyltransferase (n-C14:1), encoded by WP_005593786.1.
- H+ + Palmitoyl-ACP (n-C16:0ACP) + Phosphate -> Acyl carrier protein + Hexadecanoyl-phosphate (n-C16:0) in the cytosol. Acyl-(acyl carrier protein):phosphate acyltransferase (C16:0), encoded by acpP [WP_005544465_1] and WP_014702379.1.
- Glycerol 3-phosphate + Hexadecanoyl-phosphate (n-C16:0) -> 1-hexadecanoyl-sn-glycerol 3-phosphate + H+ + Phosphate in the cytosol. Acyl-phosphate:glycerol-3-phosphate acyltransferase (C16:0), encoded by plsY [WP_005543723_1].
- 1-hexadecanoyl-sn-glycerol 3-phosphate + Palmitoyl-ACP (n-C16:0ACP) -> Acyl carrier protein + 1,2-dihexadecanoyl-sn-glycerol 3-phosphate in the cytosol. 1-hexadecanoyl-sn-glycerol 3-phosphate O-acyltransferase (n-C16:0) (EC 2.3.1.51), encoded by WP_005544077.1.
- CTP + H+ + 1,2-dihexadecanoyl-sn-glycerol 3-phosphate -> CDP-1,2-dihexadecanoylglycerol + Diphosphate in the cytosol. CDP-diacylglycerol synthetase (n-C16:0) (EC 2.7.7.41), encoded by WP_005540406.1 or WP_005540432.1.
- CDP-1,2-dihexadecanoylglycerol + Glycerol 3-phosphate -> CMP + H+ + Phosphatidylglycerophosphate (dihexadecanoyl, n-C16:0) in the cytosol. Phosphatidylglycerol synthase (n-C16:0) (EC 2.7.8.5), encoded by pgsA [WP_005541115_1].
- H2O + Phosphatidylglycerophosphate (dihexadecanoyl, n-C16:0) -> Phosphatidylglycerol (dihexadecanoyl, n-C16:0) + Phosphate in the cytosol. Phosphatidylglycerol phosphate phosphatase (n-C16:0) (EC 3.1.3.27), encoded by WP_005537761.1 or WP_005542411.1.
- CDP-1,2-dihexadecanoylglycerol + L-Serine -> CMP + H+ + Phosphatidylserine (dihexadecanoyl, n-C16:0) in the cytosol. Phosphatidylserine syntase (n-C16:0) (EC 2.7.8.8), encoded by WP_005541259.1.
- H+ + Phosphatidylserine (dihexadecanoyl, n-C16:0) -> CO2 + Phosphatidylethanolamine (dihexadecanoyl, n-C16:0) in the cytosol. Phosphatidylserine decarboxylase (n-C16:0) (EC 4.1.1.65), encoded by WP_005544477.1.
- H2O + 1,2-dihexadecanoyl-sn-glycerol 3-phosphate -> 1,2-Diacyl-sn-glycerol (dihexadecanoyl, n-C16:0) + Phosphate in the cytosol. Phosphatidate phosphatase (n-C16:0) (EC 3.1.3.4), encoded by WP_005542411.1.
- 1,2-Diacyl-sn-glycerol (dihexadecanoyl, n-C16:0) + ATP -> ADP + H+ + 1,2-dihexadecanoyl-sn-glycerol 3-phosphate in the cytosol. Diacylglycerol kinase (n-C16:0) (EC 2.7.1.107), encoded by LIN98_RS03745 [WP_005542871_1].
- H2O + Hexadecanoyl-phosphate (n-C16:0) -> 2 H+ + Hexadecanoate (n-C16:0) + Phosphate in the cytosol. Acylphosphatase (C16:0), encoded by LIN98_RS08810 [WP_005540337_1].
- 2-Acyl-sn-glycero-3-phosphoethanolamine (n-C16:0) + ATP + Hexadecanoate (n-C16:0) -> AMP + Phosphatidylethanolamine (dihexadecanoyl, n-C16:0) + Diphosphate in the cytosol. 2-acyl-glycerophospho-ethanolamine acyltransferase (n-C16:0) (EC 2.3.1.40), encoded by WP_005593786.1.
- 2-Acyl-sn-glycero-3-phosphoglycerol (n-C16:0) + ATP + Hexadecanoate (n-C16:0) -> AMP + Phosphatidylglycerol (dihexadecanoyl, n-C16:0) + Diphosphate in the cytosol. 2-acyl-glycerophospho-glycerol acyltransferase (n-C16:0), encoded by WP_005593786.1.
- H+ + Cis-hexadec-9-enoyl-[acyl-carrier protein] (n-C16:1) + Phosphate -> Acyl carrier protein + Hexadecanoyl-phosphate (n-C16:1) in the cytosol. Acyl-(acyl carrier protein):phosphate acyltransferase (C16:1), encoded by acpP [WP_005544465_1] and WP_014702379.1.
- Glycerol 3-phosphate + Hexadecanoyl-phosphate (n-C16:1) -> 1-hexadec-9-enoyl-sn-glycerol 3-phosphate + H+ + Phosphate in the cytosol. Acyl-phosphate:glycerol-3-phosphate acyltransferase (C16:1), encoded by plsY [WP_005543723_1].
- 1-hexadec-9-enoyl-sn-glycerol 3-phosphate + Cis-hexadec-9-enoyl-[acyl-carrier protein] (n-C16:1) -> Acyl carrier protein + 1,2-dihexadec-9-enoyl-sn-glycerol 3-phosphate in the cytosol. 1-hexadec-7-enoyl-sn-glycerol 3-phosphate O-acyltransferase (n-C16:1) (EC 2.3.1.51), encoded by WP_005544077.1.
- CTP + H+ + 1,2-dihexadec-9-enoyl-sn-glycerol 3-phosphate -> CDP-1,2-dihexadec-9-enoylglycerol + Diphosphate in the cytosol. CDP-diacylglycerol synthetase (n-C16:1) (EC 2.7.7.41), encoded by WP_005540406.1 or WP_005540432.1.
- CDP-1,2-dihexadec-9-enoylglycerol + Glycerol 3-phosphate -> CMP + H+ + Phosphatidylglycerophosphate (dihexadec-9-enoyl, n-C16:1) in the cytosol. Phosphatidylglycerol synthase (n-C16:1) (EC 2.7.8.5), encoded by pgsA [WP_005541115_1].
- H2O + Phosphatidylglycerophosphate (dihexadec-9-enoyl, n-C16:1) -> Phosphatidylglycerol (dihexadec-9-enoyl, n-C16:1) + Phosphate in the cytosol. Phosphatidylglycerol phosphate phosphatase (n-C16:1) (EC 3.1.3.27), encoded by WP_005537761.1 or WP_005542411.1.
- CDP-1,2-dihexadec-9-enoylglycerol + L-Serine -> CMP + H+ + Phosphatidylserine (dihexadec-9-enoyl, n-C16:1) in the cytosol. Phosphatidylserine syntase (n-C16:1) (EC 2.7.8.8), encoded by WP_005541259.1.
- H+ + Phosphatidylserine (dihexadec-9-enoyl, n-C16:1) -> CO2 + Phosphatidylethanolamine (dihexadec-9enoyl, n-C16:1) in the cytosol. Phosphatidylserine decarboxylase (n-C16:1) (EC 4.1.1.65), encoded by WP_005544477.1.
- H2O + 1,2-dihexadec-9-enoyl-sn-glycerol 3-phosphate -> 1,2-Diacyl-sn-glycerol (dihexadec-9-enoyl, n-C16:1) + Phosphate in the cytosol. Phosphatidate phosphatase (n-C16:1), encoded by WP_005542411.1.
- 1,2-Diacyl-sn-glycerol (dihexadec-9-enoyl, n-C16:1) + ATP -> ADP + H+ + 1,2-dihexadec-9-enoyl-sn-glycerol 3-phosphate in the cytosol. Diacylglycerol kinase (n-C16:1), encoded by LIN98_RS03745 [WP_005542871_1].
- H2O + Hexadecanoyl-phosphate (n-C16:1) -> 2 H+ + Hexadecenoate (n-C16:1) + Phosphate in the cytosol. Acylphosphatase (C16:1), encoded by LIN98_RS08810 [WP_005540337_1].
- 2-Acyl-sn-glycero-3-phosphoethanolamine (n-C16:1) + ATP + Hexadecenoate (n-C16:1) -> AMP + Phosphatidylethanolamine (dihexadec-9enoyl, n-C16:1) + Diphosphate in the cytosol. 2-acyl-glycerophospho-ethanolamine acyltransferase (n-C16:1), encoded by WP_005593786.1.
- 2-Acyl-sn-glycero-3-phosphoglycerol (n-C16:1) + ATP + Hexadecenoate (n-C16:1) -> AMP + Phosphatidylglycerol (dihexadec-9-enoyl, n-C16:1) + Diphosphate in the cytosol. 2-acyl-glycerophospho-glycerol acyltransferase (n-C16:1), encoded by WP_005593786.1.
- H+ + Octadecanoyl-ACP (n-C18:0ACP) + Phosphate -> Acyl carrier protein + Octadecanoyl-phosphate (n-C18:0) in the cytosol. Acyl-(acyl carrier protein):phosphate acyltransferase (C18:0), encoded by acpP [WP_005544465_1] and WP_014702379.1.
- Glycerol 3-phosphate + Octadecanoyl-phosphate (n-C18:0) -> 1-octadecanoyl-sn-glycerol 3-phosphate + H+ + Phosphate in the cytosol. Acyl-phosphate:glycerol-3-phosphate acyltransferase (C18:0), encoded by plsY [WP_005543723_1].
- 1-octadecanoyl-sn-glycerol 3-phosphate + Octadecanoyl-ACP (n-C18:0ACP) -> Acyl carrier protein + 1,2-dioctadecanoyl-sn-glycerol 3-phosphate in the cytosol. 1-octadecanoyl-sn-glycerol 3-phosphate O-acyltransferase (n-C18:0) (EC 2.3.1.51), encoded by WP_005544077.1.
- CTP + H+ + 1,2-dioctadecanoyl-sn-glycerol 3-phosphate -> CDP-1,2-dioctadecanoylglycerol + Diphosphate in the cytosol. CDP-diacylglycerol synthetase (n-C18:0) (EC 2.7.7.41), encoded by WP_005540406.1 or WP_005540432.1.
- CDP-1,2-dioctadecanoylglycerol + Glycerol 3-phosphate -> CMP + H+ + Phosphatidylglycerophosphate (dioctadecanoyl, n-C18:0) in the cytosol. Phosphatidylglycerol synthase (n-C18:0) (EC 2.7.8.5), encoded by pgsA [WP_005541115_1].
- H2O + Phosphatidylglycerophosphate (dioctadecanoyl, n-C18:0) -> Phosphatidylglycerol (dioctadecanoyl, n-C18:0) + Phosphate in the cytosol. Phosphatidylglycerol phosphate phosphatase (n-C18:0) (EC 3.1.3.27), encoded by WP_005537761.1 or WP_005542411.1.
- CDP-1,2-dioctadecanoylglycerol + L-Serine -> CMP + H+ + Phosphatidylserine (dioctadecanoyl, n-C18:0) in the cytosol. Phosphatidylserine syntase (n-C18:0) (EC 2.7.8.8), encoded by WP_005541259.1.
- H+ + Phosphatidylserine (dioctadecanoyl, n-C18:0) -> CO2 + Phosphatidylethanolamine (dioctadecanoyl, n-C18:0) in the cytosol. Phosphatidylserine decarboxylase (n-C18:0) (EC 4.1.1.65), encoded by WP_005544477.1.
- H2O + 1,2-dioctadecanoyl-sn-glycerol 3-phosphate -> 1,2-Diacyl-sn-glycerol (dioctadecanoyl, n-C18:0) + Phosphate in the cytosol. Phosphatidate phosphatase (n-C18:0), encoded by WP_005542411.1.
- 1,2-Diacyl-sn-glycerol (dioctadecanoyl, n-C18:0) + ATP -> ADP + H+ + 1,2-dioctadecanoyl-sn-glycerol 3-phosphate in the cytosol. Diacylglycerol kinase (n-C18:0), encoded by LIN98_RS03745 [WP_005542871_1].
- H2O + Octadecanoyl-phosphate (n-C18:0) -> 2 H+ + Octadecanoate (n-C18:0) + Phosphate in the cytosol. Acylphosphatase (C18:0), encoded by LIN98_RS08810 [WP_005540337_1].
- 2-Acyl-sn-glycero-3-phosphoethanolamine (n-C18:0) + ATP + Octadecanoate (n-C18:0) -> AMP + Phosphatidylethanolamine (dioctadecanoyl, n-C18:0) + Diphosphate in the cytosol. 2-acyl-glycerophospho-ethanolamine acyltransferase (n-C18:0) (EC 2.3.1.40), encoded by WP_005593786.1.
- 2-Acyl-sn-glycero-3-phosphoglycerol (n-C18:0) + ATP + Octadecanoate (n-C18:0) -> AMP + Phosphatidylglycerol (dioctadecanoyl, n-C18:0) + Diphosphate in the cytosol. 2-acyl-glycerophospho-glycerol acyltransferase (n-C18:0), encoded by WP_005593786.1.
- H+ + Cis-octadec-11-enoyl-[acyl-carrier protein] (n-C18:1) + Phosphate -> Acyl carrier protein + Octadecanoyl-phosphate (n-C18:1) in the cytosol. Acyl-(acyl carrier protein):phosphate acyltransferase (C18:1), encoded by acpP [WP_005544465_1] and WP_014702379.1.
- Glycerol 3-phosphate + Octadecanoyl-phosphate (n-C18:1) -> 1-octadec-11-enoyl-sn-glycerol 3-phosphate + H+ + Phosphate in the cytosol. Acyl-phosphate:glycerol-3-phosphate acyltransferase (C18:1), encoded by plsY [WP_005543723_1].
- 1-octadec-11-enoyl-sn-glycerol 3-phosphate + Cis-octadec-11-enoyl-[acyl-carrier protein] (n-C18:1) -> Acyl carrier protein + 1,2-dioctadec-11-enoyl-sn-glycerol 3-phosphate in the cytosol. 1-octadec-7-enoyl-sn-glycerol 3-phosphate O-acyltransferase (n-C18:1) (EC 2.3.1.51), encoded by WP_005544077.1.
- CTP + H+ + 1,2-dioctadec-11-enoyl-sn-glycerol 3-phosphate -> CDP-1,2-dioctadec-11-enoylglycerol + Diphosphate in the cytosol. CDP-diacylglycerol synthetase (n-C18:1) (EC 2.7.7.41), encoded by WP_005540406.1 or WP_005540432.1.
- CDP-1,2-dioctadec-11-enoylglycerol + Glycerol 3-phosphate -> CMP + H+ + Phosphatidylglycerophosphate (dioctadec-11-enoyl, n-C18:1) in the cytosol. Phosphatidylglycerol synthase (n-C18:1) (EC 2.7.8.5), encoded by pgsA [WP_005541115_1].
- H2O + Phosphatidylglycerophosphate (dioctadec-11-enoyl, n-C18:1) -> Phosphatidylglycerol (dioctadec-11-enoyl, n-C18:1) + Phosphate in the cytosol. Phosphatidylglycerol phosphate phosphatase (n-C18:1) (EC 3.1.3.27), encoded by WP_005537761.1 or WP_005542411.1.
- CDP-1,2-dioctadec-11-enoylglycerol + L-Serine -> CMP + H+ + Phosphatidylserine (dioctadec-11-enoyl, n-C18:1) in the cytosol. Phosphatidylserine syntase (n-C18:1) (EC 2.7.8.8), encoded by WP_005541259.1.
- H+ + Phosphatidylserine (dioctadec-11-enoyl, n-C18:1) -> CO2 + Phosphatidylethanolamine (dioctadec-11-enoyl, n-C18:1) in the cytosol. Phosphatidylserine decarboxylase (n-C18:1) (EC 4.1.1.65), encoded by WP_005544477.1.
- H2O + 1,2-dioctadec-11-enoyl-sn-glycerol 3-phosphate -> 1,2-Diacyl-sn-glycerol (dioctadec-11-enoyl, n-C18:1) + Phosphate in the cytosol. Phosphatidate phosphatase (n-C18:1), encoded by WP_005542411.1.
- 1,2-Diacyl-sn-glycerol (dioctadec-11-enoyl, n-C18:1) + ATP -> ADP + H+ + 1,2-dioctadec-11-enoyl-sn-glycerol 3-phosphate in the cytosol. Diacylglycerol kinase (n-C18:1), encoded by LIN98_RS03745 [WP_005542871_1].
- H2O + Octadecanoyl-phosphate (n-C18:1) -> 2 H+ + Octadecenoate (n-C18:1) + Phosphate in the cytosol. Acylphosphatase (C18:1), encoded by LIN98_RS08810 [WP_005540337_1].
- 2-Acyl-sn-glycero-3-phosphoethanolamine (n-C18:1) + ATP + Octadecenoate (n-C18:1) -> AMP + Phosphatidylethanolamine (dioctadec-11-enoyl, n-C18:1) + Diphosphate in the cytosol. 2-acyl-glycerophospho-ethanolamine acyltransferase (n-C18:1), encoded by WP_005593786.1.
- 2-Acyl-sn-glycero-3-phosphoglycerol (n-C18:1) + ATP + Octadecenoate (n-C18:1) -> AMP + Phosphatidylglycerol (dioctadec-11-enoyl, n-C18:1) + Diphosphate in the cytosol. 2-acyl-glycerophospho-glycerol acyltransferase (n-C18:1), encoded by WP_005593786.1.
- Dihydroxyacetone phosphate + H+ + NADPH -> Glycerol 3-phosphate + NADP+ in the cytosol. Glycerol-3-phosphate dehydrogenase (NADP) (EC 1.1.1.94), encoded by WP_005550209.1.
- Dodecanoyl-ACP (n-C12:0ACP) + Glycerol 3-phosphate -> 1-dodecanoyl-sn-glycerol 3-phosphate + Acyl carrier protein in the cytosol. Glycerol-3-phosphate acyltransferase (C12:0) (EC 2.3.1.15), encoded by WP_005553653.1 or (acpP [WP_005544465_1] and WP_005553653.1).
- Glycerol 3-phosphate + Myristoyl-ACP (n-C14:0ACP) -> 1-tetradecanoyl-sn-glycerol 3-phosphate + Acyl carrier protein in the cytosol. Glycerol-3-phosphate acyltransferase (C14:0) (EC 2.3.1.15), encoded by WP_005553653.1 or (acpP [WP_005544465_1] and WP_005553653.1).
- Glycerol 3-phosphate + Cis-tetradec-7-enoyl-[acyl-carrier protein] (n-C14:1) -> 1-tetradec-7-enoyl-sn-glycerol 3-phosphate + Acyl carrier protein in the cytosol. Glycerol-3-phosphate acyltransferase (C14:1) (EC 2.3.1.15), encoded by WP_005553653.1 or (acpP [WP_005544465_1] and WP_005553653.1).
- Glycerol 3-phosphate + Palmitoyl-ACP (n-C16:0ACP) -> 1-hexadecanoyl-sn-glycerol 3-phosphate + Acyl carrier protein in the cytosol. Glycerol-3-phosphate acyltransferase (C16:0) (EC 2.3.1.15), encoded by WP_005553653.1 or (acpP [WP_005544465_1] and WP_005553653.1).
- Glycerol 3-phosphate + Cis-hexadec-9-enoyl-[acyl-carrier protein] (n-C16:1) -> 1-hexadec-9-enoyl-sn-glycerol 3-phosphate + Acyl carrier protein in the cytosol. Glycerol-3-phosphate acyltransferase (C16:1) (EC 2.3.1.15), encoded by WP_005553653.1 or (acpP [WP_005544465_1] and WP_005553653.1).
- Glycerol 3-phosphate + Octadecanoyl-ACP (n-C18:0ACP) -> 1-octadecanoyl-sn-glycerol 3-phosphate + Acyl carrier protein in the cytosol. Glycerol-3-phosphate acyltransferase (C18:0) (EC 2.3.1.15), encoded by WP_005553653.1 or (acpP [WP_005544465_1] and WP_005553653.1).
- Glycerol 3-phosphate + Cis-octadec-11-enoyl-[acyl-carrier protein] (n-C18:1) -> 1-octadec-11-enoyl-sn-glycerol 3-phosphate + Acyl carrier protein in the cytosol. Glycerol-3-phosphate acyltransferase (C18:1) (EC 2.3.1.15), encoded by WP_005553653.1 or (acpP [WP_005544465_1] and WP_005553653.1).
- Sn-Glycero-3-phosphocholine + H2O -> Choline + Glycerol 3-phosphate + H+ in the cytosol. Glycerophosphodiester phosphodiesterase (Glycerophosphocholine) (EC 3.1.4.46), encoded by WP_005540806.1.
- Sn-Glycero-3-phosphocholine + H2O -> Choline + Glycerol 3-phosphate + H+ in the periplasm. Glycerophosphodiester phosphodiesterase (Glycerophosphocholine) (EC 3.1.4.46), encoded by WP_005540806.1.
- Sn-Glycero-3-phosphoethanolamine + H2O -> Ethanolamine + Glycerol 3-phosphate + H+ in the periplasm. Glycerophosphodiester phosphodiesterase (Glycerophosphoethanolamine) (EC 3.1.4.46), encoded by WP_005540806.1.
- Glycerophosphoserine + H2O -> Glycerol 3-phosphate + H+ + L-Serine in the cytosol. Glycerophosphodiester phosphodiesterase (Glycerophosphoserine) (EC 3.1.4.46), encoded by WP_005540806.1.
- Glycerophosphoserine + H2O -> Glycerol 3-phosphate + H+ + L-Serine in the periplasm. Glycerophosphodiester phosphodiesterase (Glycerophosphoserine) (EC 3.1.4.46), encoded by WP_005540806.1.
- Glycerophosphoglycerol + H2O -> Glycerol + Glycerol 3-phosphate + H+ in the periplasm. Glycerophosphodiester phosphodiesterase (Glycerophosphoglycerol) (EC 3.1.4.46), encoded by WP_005540806.1.
- 2 Phosphatidylglycerol (didodecanoyl, n-C12:0) <-> Cardiolipin (tetradodecanoyl, n-C12:0) + Glycerol in the periplasm. Cardiolipin synthase (periplasmic, n-C12:0), encoded by WP_005538901.1.
- Cardiolipin (tetradodecanoyl, n-C12:0) + H2O -> H+ + 1,2-didodecanoyl-sn-glycerol 3-phosphate + Phosphatidylglycerol (didodecanoyl, n-C12:0) in the periplasm. Cardiolipin hydrolase (periplasm, n-C12:0), no gene assigned.
- H2O + 1,2-didodecanoyl-sn-glycerol 3-phosphate -> 1,2-Diacyl-sn-glycerol (didodecanoyl, n-C12:0) + Phosphate in the periplasm. Phosphatidate phosphatase (periplasmic, n-C12:0), encoded by WP_005542411.1.
- H2O + Phosphatidylglycerol (didodecanoyl, n-C12:0) -> 2-Acyl-sn-glycero-3-phosphoglycerol (n-C12:0) + Dodecanoate (n-C12:0) + H+ in the periplasm. Phospholipase A1 (phosphatidylglycerol, n-C12:0) (periplasm), no gene assigned.
- 2 Phosphatidylglycerol (ditetradecanoyl, n-C14:0) <-> Cardiolipin (tetratetradecanoyl, n-C14:0) + Glycerol in the periplasm. Cardiolipin synthase (periplasmic, n-C14:0), encoded by WP_005538901.1.
- Cardiolipin (tetratetradecanoyl, n-C14:0) + H2O -> H+ + 1,2-ditetradecanoyl-sn-glycerol 3-phosphate + Phosphatidylglycerol (ditetradecanoyl, n-C14:0) in the periplasm. Cardiolipin hydrolase (periplasm, n-C14:0), no gene assigned.
- H2O + 1,2-ditetradecanoyl-sn-glycerol 3-phosphate -> 1,2-Diacyl-sn-glycerol (ditetradecanoyl, n-C14:0) + Phosphate in the periplasm. Phosphatidate phosphatase (periplasmic, n-C14:0), encoded by WP_005542411.1.
- H2O + Phosphatidylglycerol (ditetradecanoyl, n-C14:0) -> 2-Acyl-sn-glycero-3-phosphoglycerol (n-C14:0) + H+ + Tetradecanoate (n-C14:0) in the periplasm. Phospholipase A1 (phosphatidylglycerol, n-C14:0) (periplasm), no gene assigned.
- 2 Phosphatidylglycerol (ditetradec-7-enoyl, n-C14:1) <-> Cardiolipin (tetratetradec-7-enoyl, n-C14:1) + Glycerol in the periplasm. Cardiolipin synthase (periplasmic, n-C14:1), encoded by WP_005538901.1.
- Cardiolipin (tetratetradec-7-enoyl, n-C14:1) + H2O -> H+ + 1,2-ditetradec-7-enoyl-sn-glycerol 3-phosphate + Phosphatidylglycerol (ditetradec-7-enoyl, n-C14:1) in the periplasm. Cardiolipin hydrolase (periplasm, n-C14:1), no gene assigned.
- H2O + 1,2-ditetradec-7-enoyl-sn-glycerol 3-phosphate -> 1,2-Diacyl-sn-glycerol (ditetradec-7-enoyl, n-C14:1) + Phosphate in the periplasm. Phosphatidate phosphatase (periplasmic, n-C14:1), encoded by WP_005542411.1.
- H2O + Phosphatidylglycerol (ditetradec-7-enoyl, n-C14:1) -> 2-Acyl-sn-glycero-3-phosphoglycerol (n-C14:1) + H+ + Tetradecenoate (n-C14:1) in the periplasm. Phospholipase A1 (phosphatidylglycerol, n-C14:1) (periplasm), no gene assigned.
- 2 Phosphatidylglycerol (dihexadecanoyl, n-C16:0) <-> Cardiolipin (tetrahexadecanoyl, n-C16:0) + Glycerol in the periplasm. Cardiolipin synthase (periplasmic, n-C16:0), encoded by WP_005538901.1.
- Cardiolipin (tetrahexadecanoyl, n-C16:0) + H2O -> H+ + 1,2-dihexadecanoyl-sn-glycerol 3-phosphate + Phosphatidylglycerol (dihexadecanoyl, n-C16:0) in the periplasm. Cardiolipin hydrolase (periplasm, n-C16:0), no gene assigned.
- H2O + 1,2-dihexadecanoyl-sn-glycerol 3-phosphate -> 1,2-Diacyl-sn-glycerol (dihexadecanoyl, n-C16:0) + Phosphate in the periplasm. Phosphatidate phosphatase (periplasmic, n-C16:0) (EC 3.1.3.4), encoded by WP_005542411.1.
- H2O + Phosphatidylglycerol (dihexadecanoyl, n-C16:0) -> 2-Acyl-sn-glycero-3-phosphoglycerol (n-C16:0) + H+ + Hexadecanoate (n-C16:0) in the periplasm. Phospholipase A1 (phosphatidylglycerol, n-C16:0) (periplasm), no gene assigned.
- 2 Phosphatidylglycerol (dihexadec-9-enoyl, n-C16:1) <-> Cardiolipin (tetrahexadec-9-enoyl, n-C16:1) + Glycerol in the periplasm. Cardiolipin synthase (periplasmic, n-C16:1), encoded by WP_005538901.1.
- Cardiolipin (tetrahexadec-9-enoyl, n-C16:1) + H2O -> H+ + 1,2-dihexadec-9-enoyl-sn-glycerol 3-phosphate + Phosphatidylglycerol (dihexadec-9-enoyl, n-C16:1) in the periplasm. Cardiolipin hydrolase (periplasm, n-C16:1), no gene assigned.
- H2O + 1,2-dihexadec-9-enoyl-sn-glycerol 3-phosphate -> 1,2-Diacyl-sn-glycerol (dihexadec-9-enoyl, n-C16:1) + Phosphate in the periplasm. Phosphatidate phosphatase (periplasmic, n-C16:1), encoded by WP_005542411.1.
- H2O + Phosphatidylglycerol (dihexadec-9-enoyl, n-C16:1) -> 2-Acyl-sn-glycero-3-phosphoglycerol (n-C16:1) + H+ + Hexadecenoate (n-C16:1) in the periplasm. Phospholipase A1 (phosphatidylglycerol, n-C16:1) (periplasm), no gene assigned.
- 2 Phosphatidylglycerol (dioctadecanoyl, n-C18:0) <-> Cardiolipin (tetraoctadecanoyl, n-C18:0) + Glycerol in the periplasm. Cardiolipin synthase (periplasmic, n-C18:0), encoded by WP_005538901.1.
- Cardiolipin (tetraoctadecanoyl, n-C18:0) + H2O -> H+ + 1,2-dioctadecanoyl-sn-glycerol 3-phosphate + Phosphatidylglycerol (dioctadecanoyl, n-C18:0) in the periplasm. Cardiolipin hydrolase (periplasm, n-C18:0), no gene assigned.
- H2O + 1,2-dioctadecanoyl-sn-glycerol 3-phosphate -> 1,2-Diacyl-sn-glycerol (dioctadecanoyl, n-C18:0) + Phosphate in the periplasm. Phosphatidate phosphatase (periplasmic, n-C18:0), encoded by WP_005542411.1.
- H2O + Phosphatidylglycerol (dioctadecanoyl, n-C18:0) -> 2-Acyl-sn-glycero-3-phosphoglycerol (n-C18:0) + H+ + Octadecanoate (n-C18:0) in the periplasm. Phospholipase A1 (phosphatidylglycerol, n-C18:0) (periplasm), no gene assigned.
- 2 Phosphatidylglycerol (dioctadec-11-enoyl, n-C18:1) <-> Cardiolipin (tetraoctadec-11-enoyl, n-C18:1) + Glycerol in the periplasm. Cardiolipin synthase (periplasmic, n-C18:1), encoded by WP_005538901.1.
- Cardiolipin (tetraoctadec-11-enoyl, n-C18:1) + H2O -> H+ + 1,2-dioctadec-11-enoyl-sn-glycerol 3-phosphate + Phosphatidylglycerol (dioctadec-11-enoyl, n-C18:1) in the periplasm. Cardiolipin hydrolase (periplasm, n-C18:1), no gene assigned.
- H2O + 1,2-dioctadec-11-enoyl-sn-glycerol 3-phosphate -> 1,2-Diacyl-sn-glycerol (dioctadec-11-enoyl, n-C18:1) + Phosphate in the periplasm. Phosphatidate phosphatase (periplasmic, n-C18:1), encoded by WP_005542411.1.
- H2O + Phosphatidylglycerol (dioctadec-11-enoyl, n-C18:1) -> 2-Acyl-sn-glycero-3-phosphoglycerol (n-C18:1) + H+ + Octadecenoate (n-C18:1) in the periplasm. Phospholipase A1 (phosphatidylglycerol, n-C18:1) (periplasm), no gene assigned.
- Sn-Glycero-3-phospho-1-inositol + H2O -> Glycerol 3-phosphate + H+ + Myo-Inositol in the cytosol. Glycerophosphodiester phosphodiesterase (Glycerophosphoinositol) (EC 3.1.4.44), encoded by WP_005540806.1.
- Sn-Glycero-3-phospho-1-inositol + H2O -> Glycerol 3-phosphate + H+ + Myo-Inositol in the periplasm. Glycerophosphodiester phosphodiesterase (Glycerophosphoinositol) (EC 3.1.4.44), encoded by WP_005540806.1.
- 2-Acyl-sn-glycero-3-phosphoethanolamine (n-C12:0) + H2O -> Dodecanoate (n-C12:0) + Sn-Glycero-3-phosphoethanolamine + H+ in the cytosol. Lysophospholipase L2 (2-acylglycerophosphoethanolamine, n-C12:0), encoded by WP_005541246.1.
- Sn-Glycero-3-phosphoethanolamine + H2O -> Ethanolamine + Glycerol 3-phosphate + H+ in the cytosol. Glycerophosphodiester phosphodiesterase (Glycerophosphoethanolamine) (EC 3.1.4.46), encoded by WP_005540806.1.
- 2-Acyl-sn-glycero-3-phosphoethanolamine (n-C14:0) + H2O -> Sn-Glycero-3-phosphoethanolamine + H+ + Tetradecanoate (n-C14:0) in the cytosol. Lysophospholipase L2 (2-acylglycerophosphoethanolamine, n-C14:0), encoded by WP_005541246.1.
- 2-Acyl-sn-glycero-3-phosphoethanolamine (n-C14:1) + H2O -> Sn-Glycero-3-phosphoethanolamine + H+ + Tetradecenoate (n-C14:1) in the cytosol. Lysophospholipase L2 (2-acylglycerophosphoethanolamine, n-C14:1), encoded by WP_005541246.1.
- 2-Acyl-sn-glycero-3-phosphoethanolamine (n-C16:0) + H2O -> Sn-Glycero-3-phosphoethanolamine + H+ + Hexadecanoate (n-C16:0) in the cytosol. Lysophospholipase L2 (2-acylglycerophosphoethanolamine, n-C16:0) (EC 3.1.1.5), encoded by WP_005541246.1.
- 2-Acyl-sn-glycero-3-phosphoethanolamine (n-C16:1) + H2O -> Sn-Glycero-3-phosphoethanolamine + H+ + Hexadecenoate (n-C16:1) in the cytosol. Lysophospholipase L2 (2-acylglycerophosphoethanolamine, n-C16:1), encoded by WP_005541246.1.
- 2-Acyl-sn-glycero-3-phosphoethanolamine (n-C18:0) + H2O -> Sn-Glycero-3-phosphoethanolamine + H+ + Octadecanoate (n-C18:0) in the cytosol. Lysophospholipase L2 (2-acylglycerophosphoethanolamine, n-C18:0) (EC 3.1.1.5), encoded by WP_005541246.1.
- 2-Acyl-sn-glycero-3-phosphoethanolamine (n-C18:1) + H2O -> Sn-Glycero-3-phosphoethanolamine + H+ + Octadecenoate (n-C18:1) in the cytosol. Lysophospholipase L2 (2-acylglycerophosphoethanolamine, n-C18:1), encoded by WP_005541246.1.
- 2-Acyl-sn-glycero-3-phosphoglycerol (n-C12:0) + H2O -> Dodecanoate (n-C12:0) + Glycerophosphoglycerol + H+ in the cytosol. Lysophospholipase L2 (2-acylglycerophosphoglycerol, n-C12:0), encoded by WP_005541246.1.
- Glycerophosphoglycerol + H2O -> Glycerol + Glycerol 3-phosphate + H+ in the cytosol. Glycerophosphodiester phosphodiesterase (Glycerophosphoglycerol) (EC 3.1.4.46), encoded by WP_005540806.1.
- 2-Acyl-sn-glycero-3-phosphoglycerol (n-C14:0) + H2O -> Glycerophosphoglycerol + H+ + Tetradecanoate (n-C14:0) in the cytosol. Lysophospholipase L2 (2-acylglycerophosphoglycerol, n-C14:0), encoded by WP_005541246.1.
- 2-Acyl-sn-glycero-3-phosphoglycerol (n-C14:1) + H2O -> Glycerophosphoglycerol + H+ + Tetradecenoate (n-C14:1) in the cytosol. Lysophospholipase L2 (2-acylglycerophosphoglycerol, n-C14:1), encoded by WP_005541246.1.
- 2-Acyl-sn-glycero-3-phosphoglycerol (n-C16:0) + H2O -> Glycerophosphoglycerol + H+ + Hexadecanoate (n-C16:0) in the cytosol. Lysophospholipase L2 (2-acylglycerophosphoglycerol, n-C16:0), encoded by WP_005541246.1.
- 2-Acyl-sn-glycero-3-phosphoglycerol (n-C16:1) + H2O -> Glycerophosphoglycerol + H+ + Hexadecenoate (n-C16:1) in the cytosol. Lysophospholipase L2 (2-acylglycerophosphoglycerol, n-C16:1), encoded by WP_005541246.1.
- 2-Acyl-sn-glycero-3-phosphoglycerol (n-C18:0) + H2O -> Glycerophosphoglycerol + H+ + Octadecanoate (n-C18:0) in the cytosol. Lysophospholipase L2 (2-acylglycerophosphoglycerol, n-C18:0), encoded by WP_005541246.1.
- 2-Acyl-sn-glycero-3-phosphoglycerol (n-C18:1) + H2O -> Glycerophosphoglycerol + H+ + Octadecenoate (n-C18:1) in the cytosol. Lysophospholipase L2 (2-acylglycerophosphoglycerol, n-C18:1), encoded by WP_005541246.1.
- H2O + Phosphatidylglycerophosphate (didodecanoyl, n-C12:0) -> Phosphatidylglycerol (didodecanoyl, n-C12:0) + Phosphate in the periplasm. Phosphatidylglycerol phosphate phosphatase (periplasm, n-C14:0) (EC 3.1.3.27), encoded by WP_005537761.1 or WP_005542411.1.
- H2O + Phosphatidylglycerophosphate (ditetradecanoyl, n-C14:0) -> Phosphatidylglycerol (ditetradecanoyl, n-C14:0) + Phosphate in the periplasm. Phosphatidylglycerol phosphate phosphatase (periplasm, n-C14:0), encoded by WP_005537761.1 or WP_005542411.1.
- H2O + Phosphatidylglycerophosphate (ditetradec-7-enoyl, n-C14:1) -> Phosphatidylglycerol (ditetradec-7-enoyl, n-C14:1) + Phosphate in the periplasm. Phosphatidylglycerol phosphate phosphatase (periplasm, n-C14:1), encoded by WP_005537761.1 or WP_005542411.1.
- H2O + Phosphatidylglycerophosphate (dihexadecanoyl, n-C16:0) -> Phosphatidylglycerol (dihexadecanoyl, n-C16:0) + Phosphate in the periplasm. Phosphatidylglycerol phosphate phosphatase (periplasm, n-C16:0) (EC 3.1.3.27), encoded by WP_005537761.1 or WP_005542411.1.
- H2O + Phosphatidylglycerophosphate (dihexadec-9-enoyl, n-C16:1) -> Phosphatidylglycerol (dihexadec-9-enoyl, n-C16:1) + Phosphate in the periplasm. Phosphatidylglycerol phosphate phosphatase (periplasm, n-C16:1) (EC 3.1.3.27), encoded by WP_005537761.1 or WP_005542411.1.
- H2O + Phosphatidylglycerophosphate (dioctadecanoyl, n-C18:0) -> Phosphatidylglycerol (dioctadecanoyl, n-C18:0) + Phosphate in the periplasm. Phosphatidylglycerol phosphate phosphatase (periplasm, n-C18:0) (EC 3.1.3.27), encoded by WP_005537761.1 or WP_005542411.1.
- H2O + Phosphatidylglycerophosphate (dioctadec-11-enoyl, n-C18:1) -> Phosphatidylglycerol (dioctadec-11-enoyl, n-C18:1) + Phosphate in the periplasm. Phosphatidylglycerol phosphate phosphatase (periplasm, n-C18:1) (EC 3.1.3.27), encoded by WP_005537761.1 or WP_005542411.1.
- H2O + Phosphatidylethanolamine (didodecanoyl, n-C12:0) -> 2-Acyl-sn-glycero-3-phosphoethanolamine (n-C12:0) + Dodecanoate (n-C12:0) + H+ in the periplasm. Phospholipase A1 (phosphatidylethanolamine, n-C12:0) (periplasm), no gene assigned.
- H2O + Phosphatidylethanolamine (ditetradecanoyl, n-C14:0) -> 2-Acyl-sn-glycero-3-phosphoethanolamine (n-C14:0) + H+ + Tetradecanoate (n-C14:0) in the periplasm. Phospholipase A1 (phosphatidylethanolamine, n-C14:0) (periplasm), no gene assigned.
- H2O + Phosphatidylethanolamine (ditetradec-7-enoyl, n-C14:1) -> 2-Acyl-sn-glycero-3-phosphoethanolamine (n-C14:1) + H+ + Tetradecenoate (n-C14:1) in the periplasm. Phospholipase A1 (phosphatidylethanolamine, n-C14:1) (periplasm), no gene assigned.
- H2O + Phosphatidylethanolamine (dihexadecanoyl, n-C16:0) -> 2-Acyl-sn-glycero-3-phosphoethanolamine (n-C16:0) + H+ + Hexadecanoate (n-C16:0) in the periplasm. Phospholipase A1 (phosphatidylethanolamine, n-C16:0) (periplasm) (EC 3.1.1.32), no gene assigned.
- H2O + Phosphatidylethanolamine (dihexadec-9enoyl, n-C16:1) -> 2-Acyl-sn-glycero-3-phosphoethanolamine (n-C16:1) + H+ + Hexadecenoate (n-C16:1) in the periplasm. Phospholipase A1 (phosphatidylethanolamine, n-C16:1) (periplasm), no gene assigned.
- H2O + Phosphatidylethanolamine (dioctadecanoyl, n-C18:0) -> 2-Acyl-sn-glycero-3-phosphoethanolamine (n-C18:0) + H+ + Octadecanoate (n-C18:0) in the periplasm. Phospholipase A1 (phosphatidylethanolamine, n-C18:0) (periplasm) (EC 3.1.1.32), no gene assigned.
- H2O + Phosphatidylethanolamine (dioctadec-11-enoyl, n-C18:1) -> 2-Acyl-sn-glycero-3-phosphoethanolamine (n-C18:1) + H+ + Octadecenoate (n-C18:1) in the periplasm. Phospholipase A1 (phosphatidylethanolamine, n-C18:1) (periplasm), no gene assigned.